Gut microbiome atlas model msp_1174: Purine metabolism
Organism: unclassified Prevotella (metagenomic species pangenome msp_1174)
56 reactions.
The model file names no subsystems; reactions are grouped by the subsystem or pathway that their identifiers have in BiGG, VMH, KEGG or MetaCyc, so a group may be only a fragment of its pathway.

- H2O + ATP => ADP + Phosphate + H+ in the cytosol. ATP phosphohydrolase (protein-secreting) (EC 3.6.1.3, 3.6.1.5, 3.6.1.8, 3.6.1.15, 3.6.3.1, 3.6.3.2, 3.6.3.3, 3.6.3.4, 3.6.3.5, 3.6.3.6, 3.6.3.7, 3.6.3.8, 3.6.3.9, 3.6.3.10, 3.6.3.11, 3.6.3.12, 3.6.3.14, 3.6.3.15, 3.6.3.16, 3.6.3.17, 3.6.3.18, 3.6.3.19, 3.6.3.20, 3.6.3.21, 3.6.3.22, 3.6.3.23, 3.6.3.24, 3.6.3.25, 3.6.3.26, 3.6.3.27, 3.6.3.28, 3.6.3.29, 3.6.3.30, 3.6.3.31, 3.6.3.32, 3.6.3.33, 3.6.3.34, 3.6.3.35, 3.6.3.36, 3.6.3.37, 3.6.3.38, 3.6.3.39, 3.6.3.40, 3.6.3.41, 3.6.3.42, 3.6.3.43, 3.6.3.44, 3.6.3.46, 3.6.3.47, 3.6.3.48, 3.6.3.49, 3.6.3.50, 3.6.3.51, 3.6.3.52, 3.6.3.53, 3.6.4.1, 3.6.4.2, 3.6.4.3, 3.6.4.4, 3.6.4.5, 3.6.4.6, 3.6.4.7, 3.6.4.8, 3.6.4.9, 3.6.4.10, 3.6.4.11, 3.6.1.-), no gene assigned.
- ATP => PPi + cAMP in the cytosol. ATP pyrophosphate-lyase (cyclizing) (EC 4.6.1.1), no gene assigned.
- ATP + AMP <=> 2 ADP in the cytosol. ATP:AMP phosphotransferase (EC 2.7.4.3), no gene assigned.
- H2O + AMP <=> ribose-5-phosphate + Adenine in the cytosol. AMP phosphoribohydrolase (EC 3.2.2.4), no gene assigned.
- PRPP + Adenine => PPi + AMP in the cytosol. AMP:pyrophosphate phosphoribosyltransferase (EC 2.4.2.7, 2.4.2.8), no gene assigned.
- H2O + H+ + Adenine => NH3 + HYXN in the cytosol. Adenine aminohydrolase (EC 3.5.4.2), no gene assigned.
- PRPP + HYXN => PPi + IMP in the cytosol. IMP:pyrophosphate phosphoribosyltransferase (EC 2.4.2.8), no gene assigned.
- H2O + IMP => Phosphate + H+ + Inosine in the cytosol. Inosine 5'-monophosphate phosphohydrolase (EC 3.1.3.5, 3.1.3.5), no gene assigned.
- Phosphate + H+ + Inosine <=> HYXN + Ribose 1-phosphate in the cytosol. inosine:orthophosphate ribosyltransferase (EC 2.4.2.1, 2.4.2.15), no gene assigned.
- Phosphate + H+ + Deoxyinosine <=> HYXN + deoxyribose-1-phosphate in the cytosol. Deoxyinosine:orthophosphate ribosyltransferase (EC 2.4.2.1, 2.4.2.4), no gene assigned.
- Phosphate + H+ + Deoxyguanosine <=> Guanine + deoxyribose-1-phosphate in the cytosol. Deoxyguanosine:orthophosphate ribosyltransferase (EC 2.4.2.1, 2.4.2.4), no gene assigned.
- PRPP + Guanine => PPi + GMP in the cytosol. GMP:pyrophosphate phosphoribosyltransferase (EC 2.4.2.7, 2.4.2.8, 2.4.2.22), no gene assigned.
- ATP + GMP <=> ADP + GDP in the cytosol. ATP:(d)GMP phosphotransferase (EC 2.7.4.8), no gene assigned.
- H2O + GMP => Phosphate + H+ + Guanosine in the cytosol. Guanosine 5'-monophosphate phosphohydrolase (EC 3.1.3.5, 3.1.3.5), no gene assigned.
- Phosphate + H+ + Guanosine <=> Guanine + Ribose 1-phosphate in the cytosol. guanosine:orthophosphate ribosyltransferase (EC 2.4.2.1, 2.4.2.15), no gene assigned.
- Phosphate + H+ + Adenosine <=> Adenine + Ribose 1-phosphate in the cytosol. Adenosine:orthophosphate ribosyltransferase (EC 2.4.2.1), no gene assigned.
- Phosphate + H+ + Deoxyadenosine <=> Adenine + deoxyribose-1-phosphate in the cytosol. Deoxyadenosine:orthophosphate ribosyltransferase (EC 2.4.2.1, 2.4.2.4), no gene assigned.
- Phosphate + H+ + Xanthosine <=> XAN + Ribose 1-phosphate in the cytosol. Xanthosine:orthophosphate ribosyltransferase (EC 2.4.2.1), no gene assigned.
- PRPP + XAN => PPi + XMP in the cytosol. XMP:pyrophosphate phosphoribosyltransferase (EC 2.4.2.22, 2.4.2.8), no gene assigned.
- H2O + NAD + IMP <=> NADH + H+ + XMP in the cytosol. IMP:NAD+ oxidoreductase (EC 1.1.1.205), no gene assigned.
- ATP + NH3 + XMP <=> PPi + AMP + H+ + GMP in the cytosol. Xanthosine-5'-phosphate:ammonia ligase (AMP-forming) (EC 6.3.4.1, 6.3.5.2), no gene assigned.
- H2O + ATP + L-Glutamine + XMP => PPi + AMP + L-Glutamate + H+ + GMP in the cytosol. Xanthosine-5'-phosphate:L-glutamine amido-ligase (AMP-forming) (EC 6.3.5.2), no gene assigned.
- H2O + XMP => Phosphate + H+ + Xanthosine in the cytosol. Xanthosine 5'-phosphate phosphohydrolase (EC 3.1.3.5, 3.1.3.5), no gene assigned.
- H2O + IMP <=> FAICAR in the cytosol. IMP 1,2-hydrolase (decyclizing) (EC 3.5.4.10), no gene assigned.
- GTP + L-Aspartate + IMP <=> Phosphate + GDP + 2 H+ + Adenylosuccinate in the cytosol. IMP:L-aspartate ligase (GDP-forming) (EC 6.3.4.4), no gene assigned.
- Adenylosuccinate <=> AMP + Fumarate in the cytosol. N6-(1,2-Dicarboxyethyl)AMP AMP-lyase (EC 4.3.2.2), no gene assigned.
- SAICAR <=> Fumarate + AICAR in the cytosol. 1-(5'-Phosphoribosyl)-5-amino-4-(N-succinocarboxamide)-imidazole (EC 4.3.2.2), no gene assigned.
- 10-Formyltetrahydrofolate + AICAR => Tetrahydrofolate + FAICAR in the cytosol. 10-Formyltetrahydrofolate:5'-phosphoribosyl-5-amino-4- (EC 2.1.2.3), no gene assigned.
- H2O + AMP => Phosphate + H+ + Adenosine in the cytosol. Adenosine 5'-monophosphate phosphohydrolase (EC 3.1.3.5, 3.1.3.5), no gene assigned.
- ATP + GDP <=> ADP + GTP in the cytosol. ATP:nucleoside-diphosphate phosphatransferase (EC 2.7.4.6), no gene assigned.
- ATP + NDP <=> ADP + NTP in the cytosol. ATP:nucleoside-diphosphate phosphatransferase (EC 2.7.4.6), no gene assigned.
- H2O + GTP => PPi + GMP in the cytosol. Guanosine 5'-triphosphate pyrophosphohydrolase (EC 3.6.1.8, 3.6.1.19), no gene assigned.
- ATP + GTP => AMP + Guanosine 5'-triphosphate,3'-diphosphate in the cytosol. ATP:GTP 3'-pyrophosphotransferase (EC 2.7.6.5), no gene assigned.
- GDP + Phosphoenolpyruvate => Pyruvate + GTP in the cytosol. GTP:pyruvate O2-phosphotransferase (EC 2.7.1.40), no gene assigned.
- GTP => PPi + cGMP in the cytosol. GTP pyrophosphate-lyase (cyclizing) (EC 4.6.1.1, 4.6.1.2), no gene assigned.
- ATP + IDP <=> ADP + ITP in the cytosol. ATP:nucleoside-diphosphate phosphatransferase (EC 2.7.4.6), no gene assigned.
- H2O + ITP => PPi + IMP in the cytosol. Inosine 5'-triphosphate pyrophosphohydrolase (EC 3.6.1.8, 3.6.1.19), no gene assigned.
- H2O + ADPribose => AMP + ribose-5-phosphate in the cytosol. ADPribose ribophosphohydrolase (EC 3.6.1.13), no gene assigned.
- H2O + L-Glutamine + PRPP => PPi + L-Glutamate + 5-Phosphoribosylamine in the cytosol. 5-Phosphoribosylamine:pyrophosphate phosphoribosyltransferase (EC 2.4.2.14), no gene assigned.
- ATP + Glycine + 5-Phosphoribosylamine => ADP + Phosphate + H+ + GAR in the cytosol. 5-Phospho-D-ribosylamine:glycine ligase (ADP-forming) (EC 6.3.4.13), no gene assigned.
- 10-Formyltetrahydrofolate + GAR => H+ + Tetrahydrofolate + N-Formyl-GAR in the cytosol. 10-Formyltetrahydrofolate:5'-phosphoribosylglycinamide (EC 2.1.2.2), no gene assigned.
- H2O + ATP + L-Glutamine + N-Formyl-GAR => ADP + Phosphate + L-Glutamate + H+ + 5'-Phosphoribosylformylglycinamidine in the cytosol. 5'-Phosphoribosylformylglycinamide:L-glutamine amido-ligase (EC 6.3.5.3), no gene assigned.
- ATP + 5'-Phosphoribosylformylglycinamidine <=> ADP + Phosphate + H+ + AIR in the cytosol. 2-(Formamido)-N1-(5-phosphoribosyl)acetamidine cyclo-ligase (EC 6.3.3.1), no gene assigned.
- ATP + dGDP <=> ADP + dGTP in the cytosol. ATP:nucleoside-diphosphate phosphatransferase (EC 2.7.4.6), no gene assigned.
- H2O + dGTP => PPi + dGMP in the cytosol. 2'-Deoxyguanosine 5'-triphosphate pyrophosphohydrolase (EC 3.6.1.19), no gene assigned.
- H2O + dGMP => Phosphate + H+ + Deoxyguanosine in the cytosol. 2'-Deoxyguanosine 5'-monophosphate phosphohydrolase (EC 3.1.3.5, 3.1.3.5), no gene assigned.
- H+ + Deoxyguanosine + Triphosphate => H2O + dGTP in the cytosol. dGTP triphosphohydrolase (EC 3.1.5.1), no gene assigned.
- Phosphoenolpyruvate + dGDP => Pyruvate + dGTP in the cytosol. dATP:pyruvate O2-phosphotransferase (EC 2.7.1.40), no gene assigned.
- H2O + XTP => PPi + XMP in the cytosol. XTP pyrophosphohydrolase (EC 3.6.1.19), no gene assigned.
- ATP + dIDP <=> ADP + dITP in the cytosol. ATP:nucleoside-diphosphate phosphatransferase (EC 2.7.4.6), no gene assigned.
- H2O + dITP => PPi + dIMP in the cytosol. 2'-Deoxyinosine-5'-triphosphate pyrophosphohydrolase (EC 3.6.1.19), no gene assigned.
- PRPP + 5-Amino-4-imidazolecarboxyamide => PPi + AICAR in the cytosol. 1-(5'-Phosphoribosyl)-5-amino-4-imidazolecarboxamide:pyrophosphate (EC 2.4.2.7), no gene assigned.
- ATP + L-Aspartate + 5'-Phosphoribosyl-4-carboxy-5-aminoimidazole => ADP + Phosphate + 2 H+ + SAICAR in the cytosol. 1-(5-Phosphoribosyl)-5-amino-4-carboxyimidazole:L-aspartate ligase (EC 6.3.2.6), no gene assigned.
- H2O + 5-Hydroxyisourate => H+ + 5-Hydroxy-2-oxo-4-ureido-2,5-dihydro-1H-imidazole-5-carboxylate in the cytosol. 5-Hydroxyisourate amidohydrolase (EC 3.5.2.17), no gene assigned.
- 5'-Phosphoribosyl-4-carboxy-5-aminoimidazole => H+ + 5-phosphoribosyl-5-carboxyaminoimidazole in the cytosol. 5-carboxyamino-1-(5-phospho-D-ribosyl)imidazole carboxymutase (EC 5.4.99.18), no gene assigned.
- GTP + trdrd => H2O + dGTP + trdox in the cytosol. Ribonucleotide reductase: GTP (EC 1.17.4.2), no gene assigned.